Siroheme biosynthesis in Natronincola ferrireducens

Class: Porphyrin-containing compound metabolism. Proteins placed by automatic annotation (unreviewed entries).

Sub-pathway: sirohydrochlorin from precorrin-2
Step 1 of 1: precorrin-2 dehydrogenase (EC 1.3.1.76). Genes: SAMN05660472_00009 (A0A1G8WQZ1)
  precorrin-2 + NAD(+) = sirohydrochlorin + NADH + 2 H(+) [RHEA:15613]
